Pathway: Sulfur metabolism - Bradyrhizobium ontarionense
KEGG pathway boy00920
Organism: Bradyrhizobium ontarionense (Prokaryotes > Bacteria > Alphaproteobacteria > Bradyrhizobium)
Projected from a reference pathway through KEGG orthologs, so not all of it need apply to this organism.
Class: Metabolism > Energy metabolism

Sulfur is an essential element for life and the metabolism of organic sulfur compounds plays an important role in the global sulfur cycle. Sulfur occurs in various oxidation states ranging from +6 in sulfate to -2 in sulfide (H2S). Sulfate reduction can occur in both an energy consuming assimilatory pathway and an energy producing dissimilatory pathway. The assimilatory pathway, which is found in a wide range of organisms, produces reduced sulfur compounds for the biosynthesis of S-containing amino acids and does not lead to direct excretion of sulfide. In the dissimilatory pathway, which is restricted to obligatory anaerobic bacterial and archaeal lineages, sulfate (or sulfur) is the terminal electron acceptor of the respiratory chain producing large quantities of inorganic sulfide. Both pathways start from the activation of sulfate by reaction with ATP to form adenylyl sulfate (APS). In the assimilatory pathway APS is converted to 3'-phosphoadenylyl sulfate (PAPS) and then reduced to sulfite, and sulfite is further reduced to sulfide by the assimilatory sulfite reductase. In the dissimilatory pathway APS is directly reduced to sulfite, and sulfite is further reduced to sulfide by the dissimilatory sulfite reductase. The capacity for oxidation of sulfur is quite widespread among bacteria and archaea, comprising phototrophs and chemolithoautotrophs. The SOX (sulfur-oxidation) system is a well-known sulfur oxidation pathway and is found in both photosynthetic and non-photosynthetic sulfur-oxidizing bacteria. Green sulfur bacteria and purple sulfur bacteria carry out anoxygenic photosynthesis with reduced sulfur compounds such as sulfide and elemental sulfur, as well as thiosulfate (in some species with the SOX system), as the electron donor for photoautotrophic growth. In some chemolithoautotrophic sulfur oxidizers (such as Thiobacillus denitrificans), it has been suggested that dissimilatory sulfur reduction enzymes operate in the reverse direction, forming a sulfur oxidation pathway from sulfite to APS and then to sulfate.

## Assimilatory sulfate reduction, sulfate => H2S (module M00176, complete in this genome)
1) Sulfate <=> Adenylyl sulfate. ATP + Sulfate <=> Diphosphate + Adenylyl sulfate (R00529, EC 2.7.7.4). Catalysed by bifunctional enzyme CysN/CysC: cysC (LQG66_19470), cysC (LQG66_22020); sulfate adenylyltransferase subunit 2: LQG66_19465, cysD (LQG66_22015).
2) Adenylyl sulfate => 3'-Phosphoadenylyl sulfate. ATP + Adenylyl sulfate <=> ADP + 3'-Phosphoadenylyl sulfate (R00509, EC 2.7.1.25). Catalysed by bifunctional enzyme CysN/CysC: cysC.
3) 3'-Phosphoadenylyl sulfate => Sulfite. Thioredoxin + 3'-Phosphoadenylyl sulfate <=> Thioredoxin disulfide + Sulfite + Adenosine 3',5'-bisphosphate (R02021, EC 1.8.4.8). Catalysed by phosphoadenosine phosphosulfate reductase: LQG66_19440.
4) Sulfite <=> Hydrogen sulfide. Hydrogen sulfide + 3 NADP+ + 3 H2O <=> Sulfite + 3 NADPH + 3 H+ (R00858, EC 1.8.1.2). Catalysed by sulfite reductase (NADPH) flavoprotein alpha-component: LQG66_04935; sulfite reductase (NADPH) hemoprotein beta-component: LQG66_19450.

## Cysteine biosynthesis, serine => cysteine (module M00021, complete in this genome)
1) L-Serine => O-Acetyl-L-serine. L-Serine + Acetyl-CoA <=> O-Acetyl-L-serine + CoA (R00586, EC 2.3.1.30). Catalysed by serine O-acetyltransferase: LQG66_01965, cysE (LQG66_09900), LQG66_13655, cysE (LQG66_34395).
2) O-Acetyl-L-serine + Hydrogen sulfide => L-Cysteine. O-Acetyl-L-serine + Hydrogen sulfide <=> L-Cysteine + Acetate (R00897, EC 2.5.1.47). Catalysed by cysteine synthase: LQG66_04480, LQG66_05730, cysK (LQG66_06010), cysK (LQG66_17610).

## Dimethylsulfoniopropionate (DMSP) degradation, demethylation pathway, DMSP => methanethiol (module M00990, partly present)
1) S,S-Dimethyl-beta-propiothetin => 3-(Methylthio)propanoate. Reaction R10333. No gene is listed for this step.
2) 3-(Methylthio)propanoate => 3-(Methylthio)propanoyl-CoA. ATP + 3-(Methylthio)propanoate + CoA <=> AMP + Diphosphate + 3-(Methylthio)propanoyl-CoA (R10820, EC 6.2.1.44). Catalysed by 3-(methylthio)propionyl---CoA ligase: LQG66_05340, LQG66_13395.
3) 3-(Methylthio)propanoyl-CoA => 3-(Methylthio)acryloyl-CoA. 3-(Methylthio)propanoyl-CoA + Acceptor <=> 3-(Methylthio)acryloyl-CoA + Reduced acceptor (R11130, EC 1.3.99.41). Catalysed by 3-(methylsulfanyl)propanoyl-CoA dehydrogenase: LQG66_13170, LQG66_27445.
4) 3-(Methylthio)acryloyl-CoA => Methanethiol + Acetaldehyde. 3-(Methylthio)acryloyl-CoA + 2 H2O <=> Acetaldehyde + Methanethiol + CoA + CO2 (R10936, EC 4.2.1.155). Catalysed by (methylthio)acryloyl-CoA hydratase: LQG66_19995.

## Further reactions
* Thiosulfate => Sulfate. Thiosulfate + 5 H2O + 8 Ferricytochrome c <=> 2 Sulfate + 8 Ferrocytochrome c + 10 H+ (R10151). Catalysed by L-cysteine S-thiosulfotransferase: soxA (LQG66_12305), soxA (LQG66_26810), soxA (LQG66_31680); L-cysteine S-thiosulfotransferase: soxX (LQG66_12290), soxX (LQG66_26825), soxX (LQG66_31665); S-sulfosulfanyl-L-cysteine sulfohydrolase: soxB (LQG66_26800), soxB (LQG66_31685); sulfane dehydrogenase subunit SoxC: soxC (LQG66_13150), soxC (LQG66_31690); sulfur-oxidizing protein SoxY: LQG66_12295, soxY (LQG66_26820), soxY (LQG66_31670), LQG66_34015; sulfur-oxidizing protein SoxZ: soxZ (LQG66_12300), soxZ (LQG66_26815), soxZ (LQG66_31675); S-disulfanyl-L-cysteine oxidoreductase SoxD: LQG66_13145, LQG66_31695.
* Hydrogen sulfide => Sulfur. Hydrogen sulfide + 2 Ferricytochrome c <=> Sulfur + 2 Ferrocytochrome c + 2 H+ (R09499, EC 1.8.2.3). Catalysed by sulfide dehydrogenase [flavocytochrome c] flavoprotein chain: LQG66_12285.
* 3'-Phosphoadenylyl sulfate => Adenylyl sulfate. 3'-Phosphoadenylyl sulfate + H2O <=> Adenylyl sulfate + Orthophosphate (R00508, EC 3.1.3.7). Catalysed by 3'(2'), 5'-bisphosphate nucleotidase: cysQ (LQG66_16735).
* Sulfite => Sulfate. Sulfite + H2O + 2 Ferricytochrome c <=> Sulfate + 2 Ferrocytochrome c + 2 H+ (R00528, EC 1.8.2.1). Catalysed by sulfite dehydrogenase (cytochrome) subunit B: LQG66_11530; sulfite dehydrogenase (cytochrome) subunit A: LQG66_11535.
* O-Succinyl-L-homoserine + Hydrogen sulfide => Succinate + L-Homocysteine. O-Succinyl-L-homoserine + Hydrogen sulfide <=> L-Homocysteine + Succinate (R01288, EC 2.5.1.-). Catalysed by O-succinylhomoserine sulfhydrylase: LQG66_27170.
* Hydrogen sulfide => Polysulfide. n Hydrogen sulfide + n Quinone <=> Polysulfide + n Hydroquinone (R10152, EC 1.8.5.4). Catalysed by sulfide:quinone oxidoreductase: LQG66_02150.
* Methanethiol => Dimethyl sulfide. S-Adenosyl-L-methionine + Methanethiol <=> S-Adenosyl-L-homocysteine + Dimethyl sulfide (R11546, EC 2.1.1.334). Catalysed by methanethiol S-methyltransferase: LQG66_25015.
* Thiosulfate => Sulfite. Thiosulfate + Cyanide ion <=> Sulfite + Thiocyanate (R01931, EC 2.8.1.1). Catalysed by thiosulfate/3-mercaptopyruvate sulfurtransferase: sseA (LQG66_32430), LQG66_34210, LQG66_36500.
* L-Homoserine => O-Succinyl-L-homoserine. Succinyl-CoA + L-Homoserine <=> CoA + O-Succinyl-L-homoserine (R01777, EC 2.3.1.46). Catalysed by homoserine O-acetyltransferase/O-succinyltransferase: LQG66_24770, LQG66_29105, LQG66_31060, LQG66_32525; homoserine O-succinyltransferase/O-acetyltransferase: LQG66_26520.
* Alkanesulfonate => Sulfite. Alkanesulfonate + Reduced FMN + Oxygen <=> Aldehyde + FMN + Sulfite + H2O (R07210, EC 1.14.14.5). Catalysed by FMN reductase: LQG66_01175; alkanesulfonate monooxygenase: LQG66_01995, LQG66_02020, ssuD (LQG66_31475).
* Dimethyl sulfone => Methanesulfonic acid. Dimethyl sulfone + 2 Reduced FMN + 2 Oxygen <=> Methanesulfonic acid + Formaldehyde + 2 FMN + 2 H2O (R10203, EC 1.14.14.35). Catalysed by dimethylsulfone monooxygenase: sfnG (LQG66_03230).
* Methanesulfonic acid => Sulfite. Methanesulfonic acid + NADH + H+ + Oxygen <=> Formaldehyde + NAD+ + Sulfite + H2O (R09513, EC 1.14.13.111). Catalysed by toluene monooxygenase system ferredoxin subunit: LQG66_04515, LQG66_18480; toluene monooxygenase electron transfer component: LQG66_18495.
* Methanesulfonic acid => Sulfite. Methanesulfonic acid + Reduced FMN + Oxygen <=> FMN + Sulfite + H2O + Formaldehyde (R10206, EC 1.14.14.34, 1.14.14.5). Catalysed by FMN reductase: LQG66_01175; alkanesulfonate monooxygenase: LQG66_01995, LQG66_02020, ssuD.

## Other genes on the map
* LQG66_01920: sulfonate transport system substrate-binding protein [K15553]
* LQG66_01925: sulfonate transport system ATP-binding protein [K15555; EC 7.6.2.14]
* LQG66_01930: sulfonate transport system permease protein [K15554]
* LQG66_01935: sulfonate transport system permease protein [K15554]
* LQG66_01980: sulfonate transport system substrate-binding protein [K15553]
* LQG66_01985: sulfonate transport system ATP-binding protein [K15555; EC 7.6.2.14]
* LQG66_01990: sulfonate transport system permease protein [K15554]
* LQG66_02000: sulfonate transport system substrate-binding protein [K15553]
* LQG66_02005: sulfonate transport system permease protein [K15554]
* LQG66_02010: sulfonate transport system ATP-binding protein [K15555; EC 7.6.2.14]
* LQG66_02025: sulfonate transport system substrate-binding protein [K15553]
* LQG66_17210: sulfonate transport system permease protein [K15554]
* LQG66_17215: sulfonate transport system ATP-binding protein [K15555; EC 7.6.2.14]
* LQG66_17220: sulfonate transport system substrate-binding protein [K15553]
* LQG66_17275: sulfonate transport system substrate-binding protein [K15553]
* LQG66_17280: sulfonate transport system permease protein [K15554]
* LQG66_17285: sulfonate transport system ATP-binding protein [K15555; EC 7.6.2.14]
* LQG66_19420: sulfate/thiosulfate transport system ATP-binding protein [K02045; EC 7.3.2.3]
* cysW (LQG66_19425): sulfate ABC transporter permease subunit CysW [K02047]
* cysT (LQG66_19430): sulfate ABC transporter permease subunit CysT [K02046]
* LQG66_19435: sulfate/thiosulfate transport system substrate-binding protein [K23163]
* LQG66_20915: sulfonate transport system permease protein [K15554]
* LQG66_20920: sulfonate transport system ATP-binding protein [K15555; EC 7.6.2.14]
* LQG66_20925: sulfonate transport system substrate-binding protein [K15553]
* LQG66_24150: sulfonate transport system substrate-binding protein [K15553]
* LQG66_24155: sulfonate transport system permease protein [K15554]
* LQG66_24160: sulfonate transport system ATP-binding protein [K15555; EC 7.6.2.14]
* LQG66_31470: sulfonate transport system substrate-binding protein [K15553]
* ssuC (LQG66_31480): aliphatic sulfonate ABC transporter permease SsuC [K15554]
* LQG66_31485: sulfonate transport system ATP-binding protein [K15555; EC 7.6.2.14]
* LQG66_33485: sulfonate transport system ATP-binding protein [K15555; EC 7.6.2.14]
* LQG66_33490: sulfonate transport system permease protein [K15554]
* LQG66_33495: sulfonate transport system substrate-binding protein [K15553]
* LQG66_37125: sulfonate transport system substrate-binding protein [K15553]

## Compounds on the reference map, across all species
Acetate; Succinate; 3'-Phosphoadenylyl sulfate; Adenosine 3',5'-bisphosphate; Sulfate; L-Serine; L-Methionine; Acetaldehyde; Sulfur; Sulfite; L-Cysteine; L-Homocysteine; Propanoate; Adenylyl sulfate; Taurine; L-Homoserine; Hydrogen sulfide; Thiosulfate; Methanethiol; Acrylic acid; Dimethyl sulfide; Propenoyl-CoA; O-Acetyl-L-serine; 3-Hydroxypropanoate; O-Succinyl-L-homoserine; 4-Methylthio-2-oxobutanoic acid; Trithionate; Tetrathionate; S-Methyl-L-methionine; 2-(Methylthio)ethanesulfonate; S,S-Dimethyl-beta-propiothetin; 3-(Methylthio)propanoate; Dimethyl sulfone; Dimethyl sulfoxide; Methanesulfonic acid; Alkanesulfonate; S-Sulfanylglutathione; Polysulfide; 3-(Methylthio)propanoyl-CoA; 3-(Methylthio)acryloyl-CoA; (2R)-2-Hydroxy-4-(methylsulfanyl)butanoate; (2R)-4-(Dimethylsulfaniumyl)-2-hydroxybutanoate; Protein-trisulfide; 3-Aminopropyl(dimethyl)sulfanium; 3-Dimethylsulfoniopropionaldehyde

## Modules complete in this genome
* Cysteine biosynthesis, serine => cysteine (M00021)
* Assimilatory sulfate reduction, sulfate => H2S (M00176)
* Sulfur oxidation, SOX system, thiosulfate => sulfate (M00595)

## Related pathways
* Glycine, serine and threonine metabolism; Cysteine and methionine metabolism; Propanoate metabolism; Methane metabolism; Other carbon fixation pathways
